One subsystem of AGORA2 Klebsiella pneumoniae ERR2221118, a genome-scale metabolic model of Klebsiella pneumoniae ERR2221118, version 2.01: 13 reactions and 13 genes.
Reactions are grouped by the subsystem they have in other AGORA2 strains.

reaction | equation | compartment | EC | gene rule | PMID
3,4-Dihydroxy-2-butanone-4-phosphate synthase | D-ribulose 5-phosphate(2-) -> 3,4-dihydroxy-2-butanone 4-phosphate + Formate + H+ | cytoplasm | 4.1.99.12 | ERR2221118.contigs.RAST.CDS.3827 and ERR2221118.contigs.RAST.CDS.2250 | -
riboflavin synthase | 4-(1-D-Ribitylamino)-5-aminouracil + 3,4-dihydroxy-2-butanone 4-phosphate -> 6,7-Dimethyl-8-(1-D-ribityl)lumazine + 2 H2O + phosphate | cytoplasm | 2.5.1.9 | ERR2221118.contigs.RAST.CDS.5298 | -
riboflavin synthase | 2 6,7-Dimethyl-8-(1-D-ribityl)lumazine -> 4-(1-D-Ribitylamino)-5-aminouracil + Riboflavin | cytoplasm | 2.5.1.9 | ERR2221118.contigs.RAST.CDS.832 | -
Riboflavin Kinase | ATP + Riboflavin -> ADP + FMN + H+ | cytoplasm | 2.7.1.26 | ERR2221118.contigs.RAST.CDS.5002 and ERR2221118.contigs.RAST.CDS.5002 | -
FMN Adenylyltransferase | ATP + FMN + H+ -> FAD + Diphosphate | cytoplasm | 2.7.7.2 | ERR2221118.contigs.RAST.CDS.5002 and ERR2221118.contigs.RAST.CDS.5002 | -
FMN reductase | FMN + H+ + NADH -> Reduced FMN + NAD+ | cytoplasm | 1.5.1.29 | ERR2221118.contigs.RAST.CDS.3163 | -
Ferroxidase | 4 Fe2+ + 4 H+ + O2 -> 4 Fe3+ + 2 H2O | cytoplasm | 1.16.3.1 | ERR2221118.contigs.RAST.CDS.1778 | -
GTP cyclohydrolase II | GTP + 3 H2O -> 2,5-Diamino-6-hydroxy-4-(5-phosphoribosylamino)-pyrimidine + Formate + 2 H+ + Diphosphate | cytoplasm | 3.5.4.25 | ERR2221118.contigs.RAST.CDS.3827 | -
diaminohydroxyphosphoribosylaminopyrimidine deaminase | 2,5-Diamino-6-hydroxy-4-(5-phosphoribosylamino)-pyrimidine + H2O + H+ -> 5-Amino-6-(5-phosphoribosylamino)uracil + Ammonium | cytoplasm | 3.5.4.26 | ERR2221118.contigs.RAST.CDS.5299 and ERR2221118.contigs.RAST.CDS.5299 | -
5-amino-6-(5-phosphoribosylamino)uracil reductase | 5-Amino-6-(5-phosphoribosylamino)uracil + H+ + NADPH -> 5-Amino-6-(5-phosphoribitylamino)uracil + NADP+ | cytoplasm | 1.1.1.193 | ERR2221118.contigs.RAST.CDS.5299 | -
pyrimidine phosphatase | 5-Amino-6-(5-phosphoribitylamino)uracil + H2O -> 4-(1-D-Ribitylamino)-5-aminouracil + phosphate | cytoplasm | 3.1.3.- | - | -
GTP diphosphokinase | ATP + GTP -> AMP + Guanosine 3-diphosphate 5-triphosphate + H+ | cytoplasm | 2.7.6.5 | ERR2221118.contigs.RAST.CDS.4450 or ERR2221118.contigs.RAST.CDS.4912 | -
5-Nucleotidase (dTMP) | H2O + NMN -> phosphate + N-Ribosylnicotinamide | cytoplasm | 3.1.3.35, 3.1.3.5, 3.1.3.89 | ERR2221118.contigs.RAST.CDS.5193 or ERR2221118.contigs.RAST.CDS.1383 or ERR2221118.contigs.RAST.CDS.1580 | -

Subsystem: Vitamin B2 metabolism